Organism: Tripterygium wilfordii
Source: MapMan bin assignment (PLAZA 5.0)

Genes assigned to this bin (13):
TWI09G1462, TWI32G0309, TWI34G0738, TWI34G1873, TWI53G1094, TWI53G1882, TWI60G0977, TWI63G1580, TWI73G0113, TWI73G0751, TWI74G0836, TWI74G0878, TWI79G1736

MapMan bin: RNA biosynthesis > transcriptional regulation > NF-Y transcription factor complex > component NF-YA
Identifier: 15.5.49.1
Parent bin: RNA biosynthesis > transcriptional regulation > NF-Y transcription factor complex
